D-Arginine and D-ornithine metabolism in Brucella suis biovar 1 (strain 1330)
Subsystem of Path2Models BMID000000140790, a genome-scale metabolic model of Brucella suis biovar 1 (strain 1330). It holds 3 reactions and 1 gene.
The model assigns no subsystems; reactions are grouped by the KEGG pathway of their KEGG reaction, so a group may be only a fragment of its pathway. Arrows are two-way because the pipeline did not curate directions.

1. D-Arginine:2-oxoglutarate aminotransferase (MNXR15203_i), EC 2.6.1.21
   D-argininium(1+) + a 2-oxocarboxylate ⇌ 5-guanidino-2-oxopentanoate + a D-amino acid  (intracellular)
   Genes: BR_RS14415

2. D-Ornithine:2-oxoglutarate aminotransferase (MNXR15056_i), EC 2.6.1.21
   D-ornithinium(1+) + a 2-oxocarboxylate ⇌ 5-amino-2-oxopentanoic acid zwitterion + a D-amino acid  (intracellular)
   Genes: BR_RS14415

3. D-Ornithine:oxygen oxidoreductase (deaminating) (MNXR1771_i), EC 1.4.3.3
   NH4(+) + 5-amino-2-oxopentanoic acid zwitterion + hydrogen peroxide ⇌ D-ornithinium(1+) + H2O + dioxygen  (intracellular)
   Genes: BR_RS14415